fatty acid salvage in Paragemmobacter aquarius
Subsystem of Gemmobacter-aquarius (paromita98/RECONSTRUCTION-OF-GENOME-SCALE-METABOLIC-MODEL), a genome-scale metabolic model of Paragemmobacter aquarius. It holds 81 reactions and 1 gene.

1. Succinyl-CoA:acetyl-CoA C-acyltransferase (rxn00598_c0), EC 2.3.1.9, 2.3.1.16
   CoA + 3-Oxoadipyl-CoA -> Acetyl-CoA + Succinyl-CoA  (cytosol)

2. acetyl-CoA:propanoyl-CoA 2-C-acetyltransferase (rxn00676_c0), EC 2.3.1.9, 2.3.1.16
   Acetyl-CoA + Propionyl-CoA <-> CoA + 2-Methylacetoacetyl-CoA  (cytosol)

3. butanoyl-CoA:acetyl-CoA C-butanoyltransferase (rxn00874_c0), EC 2.3.1.9, 2.3.1.16
   Acetyl-CoA + Butyryl-CoA <-> CoA + 3-Oxohexanoyl-CoA  (cytosol)

4. (S)-Hydroxyhexanoyl-CoA:NAD+ oxidoreductase (rxn03249_c0), EC 1.1.1.35
   NAD + (S)-Hydroxyhexanoyl-CoA <-> H+ + NADH + 3-Oxohexanoyl-CoA  (cytosol)
   Genes: NZ_CP028918_1_3273665_3275830

5. Octanoyl-CoA:acetyl-CoA C-acyltransferase (rxn02680_c0), EC 2.3.1.9, 2.3.1.16
   Acetyl-CoA + Octanoyl-CoA <-> CoA + 3-Oxodecanoyl-CoA  (cytosol)

6. (S)-Hydroxydecanoyl-CoA:NAD+ oxidoreductase (rxn03244_c0), EC 1.1.1.35
   NAD + (S)-Hydroxydecanoyl-CoA <-> H+ + NADH + 3-Oxodecanoyl-CoA  (cytosol)
   Genes: NZ_CP028918_1_3273665_3275830

7. myristoyl-CoA:acetylCoA C-myristoyltransferase (rxn02804_c0), EC 2.3.1.9, 2.3.1.16
   Acetyl-CoA + Myristoyl-CoA <-> CoA + 3-Oxopalmitoyl-CoA  (cytosol)

8. (S)-3-Hydroxyhexadecanoyl-CoA:NAD+ oxidoreductase (rxn03239_c0), EC 1.1.1.35
   NAD + (S)-3-Hydroxyhexadecanoyl-CoA <-> H+ + NADH + 3-Oxopalmitoyl-CoA  (cytosol)
   Genes: NZ_CP028918_1_3273665_3275830

9. Decanoyl-CoA:acetyl-CoA C-acyltransferase (rxn03243_c0), EC 2.3.1.9, 2.3.1.16
   Acetyl-CoA + Decanoyl-CoA <-> CoA + 3-Oxododecanoyl-CoA  (cytosol)

10. (S)-3-Hydroxydodecanoyl-CoA:NAD+ oxidoreductase (rxn03242_c0), EC 1.1.1.35
   NAD + (S)-3-Hydroxydodecanoyl-CoA <-> H+ + NADH + 3-Oxododecanoyl-CoA  (cytosol)
   Genes: NZ_CP028918_1_3273665_3275830

11. Hexanoyl-CoA:acetyl-CoA C-acyltransferase (rxn03248_c0), EC 2.3.1.9, 2.3.1.16
   Acetyl-CoA + Hexanoyl-CoA <-> CoA + 3-Oxooctanoyl-CoA  (cytosol)

12. (S)-Hydroxyoctanoyl-CoA:NAD+ oxidoreductase (rxn03246_c0), EC 1.1.1.35
   NAD + (S)-Hydroxyoctanoyl-CoA <-> H+ + NADH + 3-Oxooctanoyl-CoA  (cytosol)
   Genes: NZ_CP028918_1_3273665_3275830

13. rxn03796 (rxn03796_c0), EC 2.3.1.9, 2.3.1.16
   CoA + Benzoyl acetyl-CoA <-> H+ + Acetyl-CoA + Benzoyl-CoA  (cytosol)

14. Acyl-CoA:acetyl-CoA C-acyltransferase (rxn05831_c0), EC 2.3.1.9, 2.3.1.16
   Acetyl-CoA + Acyl-CoA <-> CoA + 3-Oxoacyl-CoA  (cytosol)

15. (3S)-3-Hydroxyacyl-CoA:NAD+ oxidoreductase (rxn06037_c0), EC 1.1.1.35
   NAD + (S)-3-Hydroxyacyl-CoA <-> H+ + NADH + 3-Oxoacyl-CoA  (cytosol)
   Genes: NZ_CP028918_1_3273665_3275830

16. Lauroyl-CoA:acetyl-CoA C-acyltransferase (rxn06510_c0), EC 2.3.1.9, 2.3.1.16
   Acetyl-CoA + Lauroyl-CoA <-> CoA + 3-Oxotetradecanoyl-CoA  (cytosol)

17. (S)-3-Hydroxytetradecanoyl-CoA:NAD+ oxidoreductase (rxn06777_c0), EC 1.1.1.35
   H+ + NADH + 3-Oxotetradecanoyl-CoA -> NAD + (S)-3-Hydroxytetradecanoyl-CoA  (cytosol)
   Genes: NZ_CP028918_1_3273665_3275830

18. (S)-3-Hydroxytetradecanoyl-CoA hydro-lyase (rxn03241_c0), EC 4.2.1.17
   (S)-3-Hydroxytetradecanoyl-CoA <-> H2O + (2E)-Tetradecenoyl-CoA  (cytosol)
   Genes: NZ_CP028918_1_3273665_3275830

19. rxn07681 (rxn07681_c0), EC 2.3.1.9, 2.3.1.16
   Acetyl-CoA + OPC6-CoA <-> CoA + 3-Oxo-OPC8-CoA  (cytosol)

20. rxn07680 (rxn07680_c0), EC 1.1.1.35
   NAD + 3-Hydroxy-OPC8-CoA <-> H+ + NADH + 3-Oxo-OPC8-CoA  (cytosol)
   Genes: NZ_CP028918_1_3273665_3275830

21. rxn07685 (rxn07685_c0), EC 2.3.1.9, 2.3.1.16
   Acetyl-CoA + OPC4-CoA <-> CoA + 3-Oxo-OPC6-CoA  (cytosol)

22. rxn07684 (rxn07684_c0), EC 1.1.1.35
   NAD + 3-Hydroxy-OPC6-CoA <-> H+ + NADH + 3-Oxo-OPC6-CoA  (cytosol)
   Genes: NZ_CP028918_1_3273665_3275830

23. rxn07689 (rxn07689_c0), EC 2.3.1.9, 2.3.1.16
   Acetyl-CoA + (+)-7-Isojasmonic acid CoA <-> CoA + 3-Oxo-OPC4-CoA  (cytosol)

24. rxn07688 (rxn07688_c0), EC 1.1.1.35
   NAD + 3-Hydroxy-OPC4-CoA <-> H+ + NADH + 3-Oxo-OPC4-CoA  (cytosol)
   Genes: NZ_CP028918_1_3273665_3275830

25. rxn07727 (rxn07727_c0), EC 2.3.1.9, 2.3.1.16
   Acetyl-CoA + (4Z,7Z,10Z,13Z,16Z,19Z)-Docosahexaenoyl-CoA <-> CoA + (6Z,9Z,12Z,15Z,18Z,21Z)-3-Oxotetracosahexa-6,9,12,15,18,21-enoyl-CoA  (cytosol)

26. rxn07743 (rxn07743_c0), EC 2.3.1.9, 2.3.1.16
   Acetyl-CoA + (4Z,7Z,10Z,13Z,16Z)-Docosapentaenoyl-CoA <-> CoA + (6Z,9Z,12Z,15Z,18Z)-3-Oxotetracosapenta-6,9,12,15,18-enoyl-CoA  (cytosol)

27. 7-methyl-3-oxo-6-octenoyl-CoA:acetyl-CoA C-acyltransferase (rxn07880_c0), EC 2.3.1.9, 2.3.1.16
   CoA + 7-Methyl-3-oxo-6-octenoyl-CoA <-> Acetyl-CoA + 5-Methylhex-4-enoyl-CoA  (cytosol)

28. 3-methylcrotonyl-CoA:acetyl-CoA C-acyltransferase (rxn07884_c0), EC 2.3.1.9, 2.3.1.16
   CoA + 5-Methyl-3-oxo-4-hexenoyl-CoA <-> H+ + Acetyl-CoA + Dimethylacryloyl-CoA  (cytosol)

29. Butanoate:CoA ligase (AMP-forming) (rxn00873_c0), EC 6.2.1.3
   ATP + CoA + Butyrate -> PPi + H+ + AMP + Butyryl-CoA  (cytosol)

30. Palmitate:CoA ligase (AMP-forming) (rxn00947_c0), EC 6.2.1.3
   ATP + CoA + Palmitate -> PPi + H+ + AMP + Palmitoyl-CoA  (cytosol)

31. (S)-3-Hydroxybutanoyl-CoA:NAD+ oxidoreductase (rxn01451_c0), EC 1.1.1.35
   NAD + (S)-3-Hydroxybutyryl-CoA <-> H+ + NADH + Acetoacetyl-CoA  (cytosol)
   Genes: NZ_CP028918_1_3273665_3275830

32. (S)-3-Hydroxydodecanoyl-CoA hydro-lyase (rxn02911_c0), EC 4.2.1.17
   (S)-3-Hydroxydodecanoyl-CoA <-> H2O + (2E)-Dodecenoyl-CoA  (cytosol)
   Genes: NZ_CP028918_1_3273665_3275830

33. (S)-3-Hydroxyhexadecanoyl-CoA hydro-lyase (rxn03240_c0), EC 4.2.1.17
   (S)-3-Hydroxyhexadecanoyl-CoA <-> H2O + (2E)-Hexadecenoyl-CoA  (cytosol)
   Genes: NZ_CP028918_1_3273665_3275830

34. (S)-Hydroxydecanoyl-CoA hydro-lyase (rxn03245_c0), EC 4.2.1.17
   (S)-Hydroxydecanoyl-CoA <-> H2O + (2E)-Decenoyl-CoA  (cytosol)
   Genes: NZ_CP028918_1_3273665_3275830

35. (S)-Hydroxyoctanoyl-CoA hydro-lyase (rxn03247_c0), EC 4.2.1.17
   (S)-Hydroxyoctanoyl-CoA <-> H2O + (2E)-Octenoyl-CoA  (cytosol)
   Genes: NZ_CP028918_1_3273665_3275830

36. (S)-Hydroxyhexanoyl-CoA hydro-lyase (rxn03250_c0), EC 4.2.1.17
   (S)-Hydroxyhexanoyl-CoA <-> H2O + (2E)-Hexenoyl-CoA  (cytosol)
   Genes: NZ_CP028918_1_3273665_3275830

37. 3alpha,7alpha,24-trihydroxy-5beta-cholestanoyl-CoA:NAD+ oxidoreductase (rxn03287_c0), EC 1.1.1.35
   NAD + 3alpha,7alpha,24-Trihydroxy-5beta-cholestanoyl-CoA <-> H+ + NADH + 3alpha,7alpha-Dihydroxy-5beta-24-oxocholestanoyl-CoA  (cytosol)
   Genes: NZ_CP028918_1_3273665_3275830

38. acetyl-CoA C-acyltransferase, putative / 3-ketoacyl-CoA thiolase, putative (rxn03288_c0), EC 2.3.1.9, 2.3.1.16
   CoA + 3alpha,7alpha-Dihydroxy-5beta-24-oxocholestanoyl-CoA -> Propionyl-CoA + Chenodeoxyglycocholoyl-CoA  (cytosol)

39. 3alpha,7alpha,12alpha,24-tetrahydroxy-5beta-cholestanoyl-CoA:NAD+ oxidoreductase (rxn03289_c0), EC 1.1.1.35
   NAD + 3alpha,7alpha,12alpha,24-Tetrahydroxy-5beta-cholestanoyl-CoA <-> H+ + NADH + 3alpha,7alpha,12alpha-Trihydroxy-5beta-24-oxocholestanoyl-CoA  (cytosol)
   Genes: NZ_CP028918_1_3273665_3275830

40. 3alpha,7alpha,12alpha,24-tetrahydroxy-5beta-cholestanoyl-CoA:NAD+ oxidoreductase (rxn15495_c0), EC 1.1.1.35
   NAD + (24R,25R)-3alpha,7alpha,12alpha,24-Tetrahydroxy-5beta-cholestan-26- oyl-CoA <-> H+ + NADH + 3alpha,7alpha,12alpha-Trihydroxy-5beta-24-oxocholestanoyl-CoA  (cytosol)
   Genes: NZ_CP028918_1_3273665_3275830

41. (3S)-3-Hydroxyacyl-CoA:NAD+ oxidoreductase (rxn03860_c0), EC 1.1.1.35
   NAD + (Hydroxymethylphenyl)succinyl-CoA <-> H+ + NADH + Benzoylsuccinyl-CoA  (cytosol)
   Genes: NZ_CP028918_1_3273665_3275830

42. (S)-3-hydroxyacyl-CoA:NAD+ oxidoreductase (rxn04750_c0), EC 1.1.1.35
   H+ + NADH + 3-Oxoadipyl-CoA -> NAD + (3S)-3-Hydroxyadipyl-CoA  (cytosol)
   Genes: NZ_CP028918_1_3273665_3275830

43. FACOAL140(ISO) (rxn05247_c0), EC 6.2.1.3
   ATP + CoA + fa1 -> PPi + AMP + fa1coa  (cytosol)

44. FACOAL150(anteiso) (rxn05248_c0), EC 6.2.1.3
   ATP + CoA + fa4 -> PPi + AMP + fa4coa  (cytosol)

45. FACOAL150(ISO) (rxn05249_c0), EC 6.2.1.3
   ATP + CoA + fa3 -> PPi + AMP + fa3coa  (cytosol)

46. FACOAL160(ISO) (rxn05250_c0), EC 6.2.1.3
   ATP + CoA + fa6 -> PPi + AMP + fa6coa  (cytosol)

47. FACOAL170(anteiso) (rxn05251_c0), EC 6.2.1.3
   ATP + CoA + fa12 -> PPi + AMP + fa12coa  (cytosol)

48. FACOAL170(ISO) (rxn05252_c0), EC 6.2.1.3
   ATP + CoA + fa11 -> PPi + AMP + fa11coa  (cytosol)

49. acyl-coenzyme A ligase (rxn05736_c0), EC 6.2.1.3
   ATP + CoA + Myristic acid -> PPi + H+ + AMP + Myristoyl-CoA  (cytosol)

50. (3S)-3-Hydroxyacyl-CoA hydro-lyase (rxn06216_c0), EC 4.2.1.17
   (S)-3-Hydroxyacyl-CoA <-> H2O + trans-2-Enoyl-CoA  (cytosol)
   Genes: NZ_CP028918_1_3273665_3275830

51. rxn07679 (rxn07679_c0), EC 4.2.1.17
   3-Hydroxy-OPC8-CoA <-> H2O + trans-2-Enoyl-OPC8-CoA  (cytosol)
   Genes: NZ_CP028918_1_3273665_3275830

52. rxn07683 (rxn07683_c0), EC 4.2.1.17
   3-Hydroxy-OPC6-CoA <-> H2O + trans-2-Enoyl-OPC6-CoA  (cytosol)
   Genes: NZ_CP028918_1_3273665_3275830

53. rxn07687 (rxn07687_c0), EC 4.2.1.17
   3-Hydroxy-OPC4-CoA <-> H2O + trans-2-Enoyl-OPC4-CoA  (cytosol)
   Genes: NZ_CP028918_1_3273665_3275830

54. 3-hydroxy-5-methylhex-4-enoyl-CoA:NAD+ oxidoreductase (rxn07883_c0), EC 1.1.1.35
   NAD + 3-Hydroxy-5-methylhex-4-enoyl-CoA <-> H+ + NADH + 5-Methyl-3-oxo-4-hexenoyl-CoA  (cytosol)
   Genes: NZ_CP028918_1_3273665_3275830

55. fatty-acid-CoA ligase (decanoate transport via vectoral Co-A coupling) (rxn08448_c0), EC 6.2.1.3
   ATP [cytosol] + CoA [cytosol] + H+ [extracellular space] + Decanoate [extracellular space] -> PPi [cytosol] + 2 H+ [cytosol] + AMP [cytosol] + Decanoyl-CoA [cytosol]

56. fatty-acid-CoA ligase (dodecanoate transport via vectoral Co-A coupling) (rxn08449_c0), EC 6.2.1.3
   ATP [cytosol] + CoA [cytosol] + H+ [extracellular space] + ddca [extracellular space] -> PPi [cytosol] + 2 H+ [cytosol] + AMP [cytosol] + Lauroyl-CoA [cytosol]

57. fatty-acid-CoA ligase (tetradecanoate transport via vectoral Co-A coupling) (rxn08450_c0), EC 6.2.1.3
   ATP [cytosol] + CoA [cytosol] + H+ [extracellular space] + Myristic acid [extracellular space] -> PPi [cytosol] + 2 H+ [cytosol] + AMP [cytosol] + Myristoyl-CoA [cytosol]

58. fatty-acid-CoA ligase (tetradecenoate transport via vectoral Co-A coupling) (rxn08451_c0), EC 6.2.1.3
   ATP [cytosol] + CoA [cytosol] + H+ [extracellular space] + tetradecenoate [extracellular space] -> PPi [cytosol] + H+ [cytosol] + AMP [cytosol] + Tetradecenoyl-CoA [cytosol]

59. fatty-acid-CoA ligase (hexadecanoate transport via vectoral Co-A coupling) (rxn08452_c0), EC 6.2.1.3
   ATP [cytosol] + CoA [cytosol] + H+ [extracellular space] + Palmitate [extracellular space] -> PPi [cytosol] + 2 H+ [cytosol] + AMP [cytosol] + Palmitoyl-CoA [cytosol]

60. fatty-acid-CoA ligase (hexadecenoate transport via vectoral Co-A coupling) (rxn08453_c0), EC 6.2.1.3
   ATP [cytosol] + CoA [cytosol] + H+ [extracellular space] + hexadecenoate [extracellular space] -> PPi [cytosol] + H+ [cytosol] + AMP [cytosol] + Hexadecenoyl-CoA [cytosol]

61. fatty-acid-CoA ligase (octadecanoate transport via vectoral Co-A coupling) (rxn08454_c0), EC 6.2.1.3
   ATP [cytosol] + CoA [cytosol] + H+ [extracellular space] + ocdca [extracellular space] -> PPi [cytosol] + 2 H+ [cytosol] + AMP [cytosol] + strcoa [cytosol]

62. fatty-acid-CoA ligase (octadecenoate transport via vectoral Co-A coupling) (rxn08455_c0), EC 6.2.1.3
   ATP [cytosol] + CoA [cytosol] + H+ [extracellular space] + octadecenoate [extracellular space] -> PPi [cytosol] + H+ [cytosol] + AMP [cytosol] + Octadecenoyl-CoA [cytosol]

63. fatty-acid-CoA ligase (hexanoate transport via vectoral Co-A coupling) (rxn08456_c0), EC 6.2.1.3
   ATP [cytosol] + CoA [cytosol] + H+ [extracellular space] + Hexanoate [extracellular space] -> PPi [cytosol] + 2 H+ [cytosol] + AMP [cytosol] + Hexanoyl-CoA [cytosol]

64. fatty-acid-CoA ligase (octanoate transport via vectoral Co-A coupling) (rxn08457_c0), EC 6.2.1.3
   ATP [cytosol] + CoA [cytosol] + H+ [extracellular space] + octanoate [extracellular space] -> PPi [cytosol] + 2 H+ [cytosol] + AMP [cytosol] + Octanoyl-CoA [cytosol]

65. 3-hydroxyacyl-CoA dehydrogenase (3-oxooctadecanoyl-CoA) (rxn08700_c0), EC 1.1.1.35
   NAD + (S)-3-Hydroxyoctadecanoyl-CoA -> H+ + NADH + 3-Oxostearoyl-CoA  (cytosol)
   Genes: NZ_CP028918_1_3273665_3275830

66. 3-ketoacyl-CoA thiolase (rxn08767_c0), EC 2.3.1.9, 2.3.1.16
   CoA + 3-Oxostearoyl-CoA -> H+ + Acetyl-CoA + Palmitoyl-CoA  (cytosol)

67. octanoyl-CoA ligase (rxn09444_c0), EC 6.2.1.3
   ATP + CoA + octanoate -> PPi + H+ + AMP + Octanoyl-CoA  (cytosol)

68. fatty-acid--CoA ligase (octadecynoate) (rxn09447_c0), EC 6.2.1.3
   ATP + CoA + octadecynoate -> PPi + AMP + Octadecynoyl-CoA  (cytosol)

69. acyl-coenzyme A ligase (rxn09449_c0), EC 6.2.1.3
   ATP + CoA + ocdca -> PPi + H+ + AMP + strcoa  (cytosol)

70. acyl-coenzyme A ligase (rxn09452_c0), EC 6.2.1.3
   ATP + CoA + ddca -> PPi + H+ + AMP + Lauroyl-CoA  (cytosol)

71. fatty-acid--CoA ligase (decanoate), peroxisomal (rxn09453_c0), EC 6.2.1.3
   ATP + CoA + Decanoate -> PPi + H+ + AMP + Decanoyl-CoA  (cytosol)

72. fatty-acid--CoA ligase (Iso-C16:1) (rxn10019_c0), EC 6.2.1.3
   ATP + CoA + Fatty acid (Iso-C16:1) <-> PPi + H+ + AMP + Iso-C16:1 CoA  (cytosol)

73. fatty-acid--CoA ligase (anteiso-C17:1) (rxn10020_c0), EC 6.2.1.3
   ATP + CoA + Fatty acid (Anteiso-C17:1) <-> PPi + H+ + AMP + Anteiso-C17:1 CoA  (cytosol)

74. fatty-acid--CoA ligase (Iso-C17:1) (rxn10021_c0), EC 6.2.1.3
   ATP + CoA + Fatty acid (Iso-C17:1) <-> PPi + H+ + AMP + Iso-C17:1 CoA  (cytosol)

75. fatty-acid--CoA ligase (Iso-C14:0) (rxn10404_c0), EC 6.2.1.3
   ATP + CoA + fa1 -> PPi + AMP + Iso-C14:0 CoA  (cytosol)

76. fatty-acid--CoA ligase (anteiso-C15:0) (rxn10405_c0), EC 6.2.1.3
   ATP + CoA + fa4 -> PPi + AMP + Anteiso-C15:0 CoA  (cytosol)

77. fatty-acid--CoA ligase (Iso-C15:0) (rxn10406_c0), EC 6.2.1.3
   ATP + CoA + fa3 -> PPi + AMP + Iso-C15:0 CoA  (cytosol)

78. fatty-acid--CoA ligase (Iso-C16:0) (rxn10407_c0), EC 6.2.1.3
   ATP + CoA + fa6 -> PPi + AMP + Iso-C16:0 CoA  (cytosol)

79. fatty-acid--CoA ligase (Iso-C17:0) (rxn10409_c0), EC 6.2.1.3
   ATP + CoA + fa11 -> PPi + AMP + Iso-C17:0 CoA  (cytosol)

80. acyl coa transferase (c18:1(c9)) (rxn12282_c0), EC 6.2.1.3
   ATP + CoA + Oleate -> PPi + H+ + AMP + cis-octadec-9-enoyl-coa  (cytosol)

81. 3-Hydroxy-2-methylpropanoate:NAD+ oxidoreductase (rxn15510_c0), EC 1.1.1.35
   NAD + (2R)-3-hydroxy-2-methylpropanoate <-> H+ + NADH + (2S)-2-methyl-3-oxopropanoate  (cytosol)
   Genes: NZ_CP028918_1_3273665_3275830